Organism: Pan paniscus
Source: Rat Genome Database Pathway Ontology annotations
Evidence codes: ISO sequence orthology

Genes annotated directly: ISO from SMPDB (33):
ALDH1A1, ALDH1A2, AWAT1, BCO1, CYP26A1, CYP2B6, CYP3A4, CYP3A43, CYP3A5, CYP3A7, DGAT1, DHRS3, DHRS4, DHRS9, DNAJB11, ERP29, HSP90B1, HSPA5, HYOU1, LOC100971436, LOC100993752, LRAT, PDIA2, PDIA4, PDIA6,
PNPLA4, PPIB, RDH11, RDH12, RDH8, RETSAT, RPE65, SDF2L1

Pathway: vitamin A deficiency pathway
Identifier: PW:0001585
Synonyms: deficiency of vitamin A pathway; hypovitaminosis A pathway
Parent terms: is a avitaminosis pathway
